Organism: Phyllostachys edulis
Source: MapMan bin assignment (PLAZA 5.0)

Phase (16):
PH02Gene01330, PH02Gene03063, PH02Gene03083, PH02Gene09047, PH02Gene09586, PH02Gene17829, PH02Gene24071, PH02Gene24973, PH02Gene29646, PH02Gene30361, PH02Gene30785, PH02Gene31222, PH02Gene31573, PH02Gene38511, PH02Gene40964, PH02Gene48285

Transfer phase (12):
PH02Gene04627, PH02Gene12614, PH02Gene13010, PH02Gene19635, PH02Gene21356, PH02Gene22699, PH02Gene23246, PH02Gene25307, PH02Gene25579, PH02Gene27581, PH02Gene28722, PH02Gene36647

Export (4):
PH02Gene11892 PH02Gene12398 PH02Gene19306 PH02Gene24315

MapMan bin: Coenzyme metabolism > iron-sulfur cluster assembly machinery > mitochondrial ISC system
Identifier: 7.11.2
Parent bin: Coenzyme metabolism > iron-sulfur cluster assembly machinery
Child terms with annotated genes: Coenzyme metabolism > iron-sulfur cluster assembly machinery > mitochondrial ISC system > assembly phase (16); Coenzyme metabolism > iron-sulfur cluster assembly machinery > mitochondrial ISC system > transfer phase (12); Coenzyme metabolism > iron-sulfur cluster assembly machinery > mitochondrial ISC system > export machinery (4)
